Suberin biosynthesis

Organism: Citrus clementina
Source: Plant Reactome R-CCL-1119418; GO: suberin biosynthetic process (GO:0010345)

Inferred computationally, by protein orthology, from the curated rice pathway; names of forms and residue numbers follow that pathway's proteins.

Part of: Secondary metabolism

Steps, following the curated links (steps without a link are placed after those that make their inputs):

(1) Phenylalanine ammonia-lyase
L-Phe -> NH3 + trans-cinnamate
Compartment: cytosol
Catalysed by: Homologues of phenylalanine ammonia-lyase (LOC_OS04G43760.1), phenylalanine ammonia-lyase activity (EC 4.3.1.24)
Where:
  L-Phe = L-phenylalanine zwitterion
  trans-cinnamate = trans-cinnamic acid
  Homologues of phenylalanine ammonia-lyase (LOC_OS04G43760.1) = any of LOC18038722, LOC18045747, LOC18043571, LOC18034906, LOC18033836, LOC18038827
Follows, from another pathway: aromatic amino acid transferase (in Phenylalanine biosynthesis I)
Leads to: step 2

(2) Trans-cinnamate 4-monooxygenase
trans-cinnamate + O2 + NADPH + H+ -> H2O + NADP+ + 4-coumarate
Compartment: cytosol
Catalysed by: LOC18040645, trans-cinnamate 4-monooxygenase activity (EC 1.14.14.91)
Where:
  4-coumarate = trans-4-coumaric acid

(3) ferulate+coenzyme A+ATP->feruloyl-CoA+AMP+diphosphate
ATP + CoA-SH + ferulate -> AMP + PPi + feruloyl-CoA
Compartment: cytosol
Catalysed by: AMP-binding domain containing protein (LOC_OS02G46970.1), CoA-ligase activity
Where:
  CoA-SH = coenzyme A(4-)
  ferulate = trans-ferulic acid
  feruloyl-CoA = trans-feruloyl-CoA
  AMP-binding domain containing protein (LOC_OS02G46970.1) = any of LOC18050151, Homologues of 4 coumarate-CoA ligase like 1 (LOC_OS08G14760.1)
  Homologues of 4 coumarate-CoA ligase like 1 (LOC_OS08G14760.1) = any of LOC18036308, LOC18054131

(4) caffeate+coenzyme A+ATP->caffeoyl-CoA+AMP+diphosphate
ATP + CoA-SH + caffeate -> AMP + PPi + caffeoyl-CoA
Compartment: cytosol
Catalysed by: AMP-binding domain containing protein (LOC_OS02G46970.1), CoA-ligase activity
Where:
  caffeate = cis-caffeic acid

Participating genes (10): LOC18033836, LOC18034906, LOC18036308, LOC18038722, LOC18038827, LOC18040645, LOC18043571, LOC18045747, LOC18050151, LOC18054131